tRNA Aminoacylation

Organism: Canis familiaris
Source: Reactome R-CFA-379724; GO: tRNA aminoacylation for protein translation (GO:0006418)

Inferred computationally, by protein orthology, from the curated human pathway; names of forms and residue numbers follow that pathway's proteins.

Part of: Translation
Contains the pathways:
- Cytosolic tRNA aminoacylation
- Mitochondrial tRNA aminoacylation

PMID: 5324172, 18767960, 182209, 1894595, 5324173, 16125937, 764868, 18682559

Participating genes (sub-pathways included) (2): PPA1, PPA2